Pathway: Methane metabolism - Pelobacter propionicus
KEGG pathway ppd00680
Organism: Pelobacter propionicus (Prokaryotes > Bacteria > Thermodesulfobacteriota > Pelobacter)
The steps and any description are KEGG's general ones. This genome's genes are matched to them by orthology.
Class: Metabolism > Energy metabolism

Methane is metabolized principally by methanotrophs and methanogens in the global carbon cycle. Methanotrophs consume methane as the only source of carbon, while methanogens produce methane as a metabolic byproduct. Methylotrophs, which are microorganisms that can obtain energy for growth by oxidizing one-carbon compounds, such as methanol and methane, are situated between methanotrophs and methanogens. Methanogens can obtain energy for growth by converting a limited number of substrates to methane under anaerobic conditions. Three types of methanogenic pathways are known: CO2 to methane, methanol to methane, and acetate to methane. Methanogens use 2-mercaptoethanesulfonate (CoM; coenzyme M) as the terminal methyl carrier in methanogenesis and have four enzymes for CoM biosynthesis. Coenzyme B-Coenzyme M heterodisulfide reductase (Hdr), requiring for the final reaction steps of methanogenic pathway, is divided into two types: cytoplasmic HdrABC in most methanogens and membrane-bound HdrED in Methanosarcina species. In methanotrophs and methyltrophs methane is oxidized to form formaldehyde, which is at the diverging point for further oxidation to CO2 for energy source and assimilation for biosynthesis. There are three pathways that convert formaldehyde to C2 or C3 compounds: serine pathway, ribulose monophosphate pathway, and xylulose monophosphate pathway. The first two pathways are found in prokaryotes and the third is found in yeast. As a special case of methylotrophs, various amines can be used as carbon sources in trimethylamine metabolism.

## Formaldehyde assimilation, serine pathway (module M00346, partly present)
1) Glycine => L-Serine. 5,10-Methylenetetrahydrofolate + Glycine + H2O <=> Tetrahydrofolate + L-Serine (R00945, EC 2.1.2.1). Catalysed by glycine hydroxymethyltransferase: Ppro_1748.
2) L-Serine => Hydroxypyruvate. Reaction R00588. No gene is listed for this step.
3) Hydroxypyruvate => D-Glycerate. D-Glycerate + NAD+ <=> Hydroxypyruvate + NADH + H+ (R01388, EC 1.1.1.29). Catalysed by glycerate dehydrogenase: Ppro_2951, Ppro_2032.
4) D-Glycerate => 2-Phospho-D-glycerate. Reaction R08572. No gene is listed for this step.
5) 2-Phospho-D-glycerate <=> Phosphoenolpyruvate. 2-Phospho-D-glycerate <=> Phosphoenolpyruvate + H2O (R00658, EC 4.2.1.11). Catalysed by enolase 1/2/3: Ppro_1654.
6) Phosphoenolpyruvate => Oxaloacetate. Orthophosphate + Oxaloacetate <=> H2O + Phosphoenolpyruvate + CO2 (R00345, EC 4.1.1.31). Catalysed by phosphoenolpyruvate carboxylase: Ppro_2974.
7) Oxaloacetate => (S)-Malate. (S)-Malate + NAD+ <=> Oxaloacetate + NADH + H+ (R00342, EC 1.1.1.37). Catalysed by malate dehydrogenase: Ppro_2327.
8) (S)-Malate => L-Malyl-CoA. Reaction R01256. No gene is listed for this step.
9) L-Malyl-CoA => Glyoxylate. Reaction R00473. No gene is listed for this step.
10) Glyoxylate => Glycine. Reaction R00588. No gene is listed for this step.

## Serine biosynthesis, glycerate-3P => serine (module M00020, partly present)
1) 3-Phospho-D-glycerate => 3-Phosphonooxypyruvate. 3-Phospho-D-glycerate + NAD+ <=> 3-Phosphonooxypyruvate + NADH + H+ (R01513, EC 1.1.1.95). Catalysed by D-3-phosphoglycerate dehydrogenase / 2-oxoglutarate reductase: Ppro_0734, Ppro_1699.
2) 3-Phosphonooxypyruvate => O-Phospho-L-serine. O-Phospho-L-serine + 2-Oxoglutarate <=> 3-Phosphonooxypyruvate + L-Glutamate (R04173, EC 2.6.1.52). Catalysed by phosphoserine aminotransferase: Ppro_0735.
3) O-Phospho-L-serine => L-Serine. Reaction R00582. No gene is listed for this step.

## Formaldehyde assimilation, xylulose monophosphate pathway (module M00344, partly present)
1) Formaldehyde => Glycerone. Reaction R01440. No gene is listed for this step.
2) Glycerone => Glycerone phosphate. Reaction R01011. No gene is listed for this step.
3) Glycerone phosphate <=> D-Fructose 1,6-bisphosphate. D-Fructose 1,6-bisphosphate <=> Glycerone phosphate + D-Glyceraldehyde 3-phosphate (R01068, EC 4.1.2.13). Catalysed by fructose-bisphosphate aldolase, class II: Ppro_1853, Ppro_3305.
4) D-Fructose 1,6-bisphosphate => D-Fructose 6-phosphate. D-Fructose 1,6-bisphosphate + H2O <=> D-Fructose 6-phosphate + Orthophosphate (R00762, EC 3.1.3.11). Catalysed by fructose-1,6-bisphosphatase I: Ppro_1776.

## Further reactions
- CO2 => Formylmethanofuran. Formylmethanofuran + 2 Oxidized ferredoxin + H2O <=> Methanofuran + 2 Reduced ferredoxin + CO2 + 2 H+ (R03015, EC 1.2.7.12). Catalysed by formylmethanofuran dehydrogenase subunit E: Ppro_2088.
- Coenzyme M 7-mercaptoheptanoylthreonine-phosphate heterodisulfide => Coenzyme B + Coenzyme M. Coenzyme B + Coenzyme M + 2 Reduced ferredoxin + 2 CO2 + 2 H+ <=> Coenzyme M 7-mercaptoheptanoylthreonine-phosphate heterodisulfide + 2 Oxidized ferredoxin + 2 Formate (R11944, EC 1.8.98.6). Catalysed by formate dehydrogenase (coenzyme F420) alpha subunit: Ppro_2790, Ppro_2799.
- Acetate <=> Acetyl phosphate. ATP + Acetate <=> ADP + Acetyl phosphate (R00315, EC 2.7.2.1). Catalysed by acetate kinase: Ppro_2230, Ppro_0608.
- Acetyl phosphate <=> Acetyl-CoA. Acetyl-CoA + Orthophosphate <=> CoA + Acetyl phosphate (R00230, EC 2.3.1.8). Catalysed by phosphate acetyltransferase: Ppro_1290; phosphate acetyltransferase: Ppro_3473.
- (2R)-3-Sulfolactate => 3-Sulfopyruvate. (2R)-3-Sulfolactate + NAD+ <=> 3-Sulfopyruvate + NADH + H+ (R07136, EC 1.1.1.37). Catalysed by malate dehydrogenase: Ppro_2327.
- D-Fructose 6-phosphate => D-Fructose 1,6-bisphosphate. ATP + D-Fructose 6-phosphate <=> ADP + D-Fructose 1,6-bisphosphate (R00756, EC 2.7.1.11). Catalysed by 6-phosphofructokinase 1: Ppro_1644.
- L-Serine => 5,10-Methylenetetrahydromethanopterin. L-Serine + 5,6,7,8-Tetrahydromethanopterin <=> 5,10-Methylenetetrahydromethanopterin + Glycine + H2O (R09099, EC 2.1.2.1). Catalysed by glycine hydroxymethyltransferase: Ppro_1748.
- 2-Phospho-D-glycerate <=> 3-Phospho-D-glycerate (R01518, EC 5.4.2.12). Catalysed by 2,3-bisphosphoglycerate-independent phosphoglycerate mutase: Ppro_3611; 2,3-bisphosphoglycerate-independent phosphoglycerate mutase: Ppro_0776.
- Formate => CO2. Formate + Coenzyme F420 <=> CO2 + Reduced coenzyme F420 (R10797, EC 1.17.98.3). Catalysed by formate dehydrogenase (coenzyme F420) alpha subunit: Ppro_2790, Ppro_2799.
- Formylmethanofuran => Formate. Formylmethanofuran + H2O <=> Formate + Methanofuran (R08060, EC 1.2.7.12). Catalysed by formylmethanofuran dehydrogenase subunit E: Ppro_2088.
- Acetyl-CoA => Pyruvate. 2 Reduced ferredoxin + Acetyl-CoA + CO2 + 2 H+ <=> 2 Oxidized ferredoxin + Pyruvate + CoA (R01196, EC 1.2.7.1). Catalysed by pyruvate ferredoxin oxidoreductase alpha subunit: Ppro_0324, Ppro_0470; pyruvate ferredoxin oxidoreductase beta subunit: Ppro_0319, Ppro_0325, Ppro_0469; pyruvate ferredoxin oxidoreductase delta subunit: Ppro_0471, Ppro_0323; pyruvate ferredoxin oxidoreductase gamma subunit: Ppro_0322, Ppro_0472.
- Pyruvate => Phosphoenolpyruvate. ATP + Pyruvate + H2O <=> AMP + Phosphoenolpyruvate + Orthophosphate (R00199, EC 2.7.9.2). Catalysed by pyruvate, water dikinase: Ppro_2845, Ppro_0321.

## Compounds on the reference map, across all species
CO2; Pyruvate; Acetyl-CoA; Acetate; Oxaloacetate; Glycine; Glyoxylate; Formate; L-Serine; Formaldehyde; Phosphoenolpyruvate; L-Tyrosine; D-Fructose 6-phosphate; Tetrahydrofolate; Glycerone phosphate; D-Glyceraldehyde 3-phosphate; Methanol; 5,10-Methylenetetrahydrofolate; (S)-Malate; Hydroxypyruvate; Glycerone; 3-Phospho-D-glycerate; D-Ribulose 5-phosphate; Methylamine; Acetyl phosphate; D-Xylulose 5-phosphate; CO; D-Glycerate; 2-Oxoadipate; D-Fructose 1,6-bisphosphate; Tyramine; Dimethylamine; Trimethylamine; Sulfoacetaldehyde; 2-Phospho-D-glycerate; Methanofuran; Coenzyme F420; Formylmethanofuran; O-Phospho-L-serine; S-Formylglutathione; N-Methyl-L-glutamate; Reduced coenzyme F420; Trimethylamine N-oxide; 5,6,7,8-Tetrahydromethanopterin; 5-Formyl-5,6,7,8-tetrahydromethanopterin; Methane; 3-Phosphonooxypyruvate; Coenzyme M; 2-(Methylthio)ethanesulfonate; 5,10-Methenyltetrahydromethanopterin; L-Malyl-CoA; 5,10-Methylenetetrahydromethanopterin; 5-Methyl-5,6,7,8-tetrahydromethanopterin; Coenzyme B; 5-Amino-6-(1-D-ribitylamino)uracil; Coenzyme M 7-mercaptoheptanoylthreonine-phosphate heterodisulfide; 3-Sulfopyruvate; D-arabino-Hex-3-ulose 6-phosphate; (2R)-O-Phospho-3-sulfolactate; (2R)-3-Sulfolactate; S-(Hydroxymethyl)glutathione; (R)-(Homo)2-citrate; 2-Oxopimelate; 2-Oxosuberate; 7-Oxoheptanoic acid; 7-Mercaptoheptanoic acid; 7-Mercaptoheptanoylthreonine; (-)-threo-Iso(homo)2-citrate; (R)-(Homo)3-citrate; (-)-threo-Iso(homo)3-citrate; 5-Methyl-H4SPT; Tetrahydrosarcinapterin; Coenzyme F420-3; Coenzyme F420-1; Coenzyme F420-0; 7,8-Didemethyl-8-hydroxy-5-deazariboflavin; (2S)-Lactyl-2-diphospho-5'-guanosine; (2S)-2-Phospholactate; cis-(Homo)2-aconitate; cis-(Homo)3-aconitate; gamma-Glutamyltyramine; (5-Formylfuran-3-yl)methyl phosphate; [5-(Aminomethyl)furan-3-yl]methyl phosphate; [5-(Aminomethyl)furan-3-yl]methyl diphosphate; (4-{4-[2-(gamma-L-Glutamylamino)ethyl]phenoxymethyl}furan-2-yl)methanamine; 5-Amino-5-(4-hydroxybenzyl)-6-(D-ribitylimino)-5,6-dihydrouracil; Dehydro coenzyme F420-0; Enolpyruvoyl-2-diphospho-5'-guanosine

## Related pathways
- Glycolysis / Gluconeogenesis; Pentose phosphate pathway; Glycine, serine and threonine metabolism; Lysine biosynthesis; Glyoxylate and dicarboxylate metabolism; Other carbon fixation pathways; Riboflavin metabolism; Folate biosynthesis; Nitrogen metabolism; Sulfur metabolism
